A KEGG organism pathway
Organism: Haemophilus influenzae 10810 (serotype b) (Prokaryotes > Bacteria > other Gammaproteobacteria > Haemophilus)
Projected from a reference pathway through KEGG orthologs, so not all of it need apply to this organism.

Interactions and regulation (reference wiring, genes placed by orthology):
* D-Ribose activates HIB_06300 [rbsB].
* D-Galactose activates HIB_09550 [mglB].
* Dipeptide activates HIB_09860 [dppA].

Genes:
* HIB_06300: D-ribose transporter subunit [K10439]
* HIB_09550: methyl-galactoside transporter subunit [K10540]
* HIB_09860: dipeptide transporter [K12368]

The pathway described above: Bacterial chemotaxis - Haemophilus influenzae 10810 (serotype b)
KEGG pathway hiu02030
Class: Cellular Processes > Cell motility

Chemotaxis is the process by which cells sense chemical gradients in their environment and then move towards more favorable conditions. In chemotaxis, events at the receptors control autophosphorylation of the CheA histidine kinase, and the phosphohistidine is the substrate for the response regulator CheY, which catalyzes the transfer of the phosphoryl group to a conserved aspartate. The resulting CheY-P can interact with the switch mechanism in the motor. This interaction causes a change in behavior, such as in direction or speed of rotation of flagella.
